Heme O biosynthesis in Blastococcus mobilis

Class: Porphyrin-containing compound metabolism. Proteins placed by automatic annotation (unreviewed entries).

Sub-pathway: heme O from protoheme
Step 1 of 1: heme o synthase (EC 2.5.1.141). Genes: ctaB (SAMN06272737_10230, A0A238V6U4)
  heme b + (2E,6E)-farnesyl diphosphate + H2O = Fe(II)-heme o + diphosphate [RHEA:28070]
